Organism: Erigeron canadensis
Source: MapMan bin assignment (PLAZA 5.0)

Genes assigned to this bin (1):
- ECA238G0198

MapMan bin: Protein modification > lipidation > glycophosphatidylinositol (GPI) anchor addition > GPI pre-assembly > mannosyltransferase-II (PIG-V)
Identifier: 18.3.4.1.4
Parent bin: Protein modification > lipidation > glycophosphatidylinositol (GPI) anchor addition > GPI pre-assembly
